Oxidative phosphorylation - Lysobacter helvus
KEGG pathway lhx00190
Organism: Lysobacter helvus (Prokaryotes > Bacteria > other Gammaproteobacteria > Lysobacter)
Derived from the reference map by orthology, which does not show that the pathway is active here.
Class: Metabolism > Energy metabolism

## Reactions
* Succinate + Quinone => Fumarate + Hydroquinone. Quinone + Succinate <=> Hydroquinone + Fumarate (R02164, EC 1.3.5.1). Catalysed by succinate dehydrogenase flavoprotein subunit: sdhA (LYSHEL_24770); succinate dehydrogenase iron-sulfur subunit: sdhB (LYSHEL_24780); succinate dehydrogenase cytochrome b subunit: sdhC (LYSHEL_24750); succinate dehydrogenase membrane anchor subunit: sdhD (LYSHEL_24760).
* Ubiquinone + NADH + H+ => Ubiquinol + NAD+. Ubiquinone + NADH + H+ + 4 H+ <=> Ubiquinol + NAD+ + 4 H+ (R11945, EC 7.1.1.2). Catalysed by NADH-quinone oxidoreductase subunit A: nuoA (LYSHEL_25080); NADH-quinone oxidoreductase subunit B: nuoB (LYSHEL_25090); NADH-quinone oxidoreductase subunit C: nuoC (LYSHEL_25100); NADH-quinone oxidoreductase subunit D: nuoD (LYSHEL_25110); NADH-quinone oxidoreductase subunit E: nuoE (LYSHEL_25120); NADH-quinone oxidoreductase subunit F: nuoF (LYSHEL_25130); NADH-quinone oxidoreductase subunit G: nuoG (LYSHEL_25140); NADH-quinone oxidoreductase subunit H: nuoH (LYSHEL_25150); NADH-quinone oxidoreductase subunit I: nuoI (LYSHEL_25160); NADH-quinone oxidoreductase subunit J: nuoJ (LYSHEL_25170); NADH-quinone oxidoreductase subunit K: nuoK (LYSHEL_25180); NADH-quinone oxidoreductase subunit L: nuoL (LYSHEL_25190); NADH-quinone oxidoreductase subunit M: nuoM (LYSHEL_25200); NADH-quinone oxidoreductase subunit N: nuoN (LYSHEL_25210).

## Other genes on the map
* ndh (LYSHEL_10390): NADH dehydrogenase [K03885; EC 1.6.5.9]
* petA (LYSHEL_19870): ubiquinol-cytochrome c reductase iron-sulfur subunit [K00411; EC 7.1.1.8]
* petB (LYSHEL_19880): cytochrome b [K00412]
* petC (LYSHEL_19890): cytochrome c [K00413]
* cyoE (LYSHEL_14320): protoheme IX farnesyltransferase [K02257; EC 2.5.1.141]
* cox3 (LYSHEL_14270): cytochrome c oxidase subunit III [K02276; EC 7.1.1.9]
* ctaD (LYSHEL_14240): cytochrome c oxidase subunit 1 [K02274; EC 7.1.1.9]
* ctaC (LYSHEL_14230): cytochrome c oxidase subunit 2 [K02275; EC 7.1.1.9]
* cox11 (LYSHEL_14260): cytochrome c oxidase assembly protein [K02258]
* LYSHEL_14310: cytochrome oxidase assembly protein [K02259; EC 1.17.99.9]
* LYSHEL_27590: cytochrome c oxidase, cbb3-type subunit I [K00404; EC 7.1.1.9]
* LYSHEL_27600: cytochrome-c oxidase, cbb3-type subunit II [K00405]
* LYSHEL_27610: hypothetical protein [K00407]
* ccoP1 (LYSHEL_27620): Cbb3-type cytochrome c oxidase subunit [K00406]
* cydA-2 (LYSHEL_10690): cytochrome bd oxidase subunit I [K00425; EC 7.1.1.7]
* cydB (LYSHEL_10700): cytochrome D ubiquinol oxidase subunit II [K00426; EC 7.1.1.7]
* atpA (LYSHEL_15860): ATP synthase subunit alpha [K02111; EC 7.1.2.2, 7.2.2.1]
* atpD (LYSHEL_15880): ATP synthase subunit beta [K02112; EC 7.1.2.2, 7.2.2.1]
* atpG (LYSHEL_15870): ATP synthase gamma chain [K02115]
* atpH (LYSHEL_15850): ATP synthase subunit delta [K02113]
* atpC (LYSHEL_15890): ATP synthase epsilon chain [K02114]
* atpB (LYSHEL_15820): ATP synthase subunit a [K02108]
* atpF (LYSHEL_15840): ATP synthase subunit b [K02109]
* atpE-1 (LYSHEL_15830): ATP synthase subunit c [K02110]
* ppa (LYSHEL_16840): inorganic pyrophosphatase [K01507; EC 3.6.1.1]
* ppk (LYSHEL_02840): polyphosphate kinase [K00937; EC 2.7.4.1]
* LYSHEL_29430: polyphosphate kinase 2 [K22468; EC 2.7.4.34]
* LYSHEL_05300: transcriptional regulator [K22468; EC 2.7.4.34]

## Modules complete in this genome
* Cytochrome c oxidase, cbb3-type (M00156)
* NADH:quinone oxidoreductase, prokaryotes (M00144)
* Succinate dehydrogenase, prokaryotes (M00149)
* Cytochrome bc1 complex respiratory unit (M00151)
* Cytochrome c oxidase, prokaryotes (M00155)
* F-type ATPase, prokaryotes and chloroplasts (M00157)
